Organism: Oceanobacillus picturae. Proteins placed by automatic annotation (unreviewed entries).

Sub-pathway: D-glyceraldehyde 3-phosphate and glycerone phosphate from D-tagatose 6-phosphate
Step 1 of 2: tagatose-6-phosphate kinase (EC 2.7.1.144). Genes: pfkB (BN988_02539, W9AMX3)
  D-tagatofuranose 6-phosphate + ATP = D-tagatofuranose 1,6-bisphosphate + ADP + H(+) [RHEA:12420]

Pathway: D-tagatose 6-phosphate degradation (carbohydrate metabolism) in Oceanobacillus picturae.
